AGORA2 Lactobacillus salivarius GJ 24: Pentose and glucuronate interconversions
Organism: Lactobacillus salivarius GJ 24
12 reactions and 14 genes.
Reactions are grouped by the subsystem they have in other AGORA2 strains.

1. D-Arabinonate hydro-lyase
   D-Arabinonate ⇌ 2-Dehydro-3-deoxy-D-xylonate + H2O  (cytoplasm)
   Genes: WP_004564030.1

2. L-arabinitol:NADP oxidoreductase, EC 1.1.1.21
   L-arabinitol + NADP+ ⇌ L-arabinose + H+ + NADPH  (cytoplasm)
   Genes: LSGJ_RS08495

3. L-arabinose isomerase, EC 5.3.1.4
   L-arabinose ⇌ L-Ribulose  (cytoplasm)
   Genes: LSGJ_RS01990

4. 2-dehydro-3-deoxygluconokinase, EC 2.7.1.178, 2.7.1.45
   2-Dehydro-3-deoxy-D-gluconate + ATP → 2-Dehydro-3-deoxy-D-gluconate 6-phosphate + ADP + H+  (cytoplasm)
   Genes: LSGJ_RS02125

5. GDP-L-galactose phosphorylase
   phosphate + GDP-L-galactose ⇌ D-galactopyranose 1-phosphate + GDP + H+  (cytoplasm)
   Genes: WP_003707897.1

6. D-Galactono-1,4-lactone hydroxyacylhydrolase
   gamma-D-Galactonolactone + H2O ⇌ D-Galactonate + H+  (cytoplasm)
   Genes: pth [WP_003703198.1]

7. ATP:D-galacturonate 1-phosphotransferase
   ATP + D-Galacturonate ⇌ ADP + D-Galacturonate 1-phosphate  (cytoplasm)
   Genes: udk [WP_003700143.1]

8. L-ribulose-5-phosphate 3-epimerase
   L-Ribulose 5-phosphate ⇌ L-Xylulose 5-phosphate  (cytoplasm)
   Genes: 1041521.3.1865_38.peg

9. Rhamnulose-1-phosphate aldolase (xylulose-1-phosphate), EC 4.1.2.19
   L-Xylulose 1-phosphate → Dihydroxyacetone phosphate + glycolaldehyde  (cytoplasm)
   Genes: LSGJ_RS02490

10. UDP galactose:undecaprenyl-phosphate galactose phosphotransferase
   Undecaprenyl phosphate + UDP-D-galactose(2-) ⇌ alpha-D-Galactosyl-diphosphoundecaprenol + UMP  (cytoplasm)
   Genes: LSGJ_RS02260

11. UDPglucoseNAD+ oxidoreductase, EC 1.1.1.22
   H2O + 2 NAD+ + UDPglucose ⇌ 3 H+ + 2 NADH + UDP-D-glucuronate  (cytoplasm)
   Genes: WP_004564088.1 or LSGJ_RS02235

12. xylose isomerase, EC 5.3.1.5
   aldehydo-D-xylose ⇌ D-xylulose  (cytoplasm)
   Genes: PTA89_RS02655 [WP_003699746.1] or LSGJ_RS07595